Organism: Pseudolactococcus insecticola. Proteins placed by automatic annotation (unreviewed entries).

Member: UDP-N-acetylglucosamine diphosphorylase (EC 2.7.7.23); glucosamine-1-phosphate N-acetyltransferase (EC 2.3.1.157). Genes: glmU (Hs20B_13740, A0A6A0B7U3)
  N-acetyl-alpha-D-glucosamine 1-phosphate + UTP + H(+) = UDP-N-acetyl-alpha-D-glucosamine + diphosphate [RHEA:13509]
  alpha-D-glucosamine 1-phosphate + acetyl-CoA = N-acetyl-alpha-D-glucosamine 1-phosphate + CoA + H(+) [RHEA:13725]

Pathway: LPS lipid A biosynthesis (bacterial outer membrane biogenesis) in Pseudolactococcus insecticola.
